# RNA processing > RNA modification > pseudouridylation

Organism: Eragrostis curvula
Source: MapMan bin assignment (PLAZA 5.0)

RNA processing > RNA modification > pseudouridylation > tRNA pseudouridine synthase (TruA) (6):
EJB05_02730, EJB05_06389, EJB05_06718, EJB05_19444, EJB05_21829, EJB05_41852

RNA processing > RNA modification > pseudouridylation > tRNA pseudouridine synthase (TruB) (1):
EJB05_34457

RNA processing > RNA modification > pseudouridylation > tRNA pseudouridine synthase (TruD) (3):
EJB05_36875 EJB05_11013 EJB05_11057

RNA processing > RNA modification > pseudouridylation > dual-specificity tRNA/rRNA pseudouridine synthase (RluA) (7):
EJB05_01082, EJB05_07057, EJB05_21540, EJB05_40932, EJB05_44259, EJB05_48263, EJB05_53038

RNA processing > RNA modification > pseudouridylation > tRNA pseudouridine synthase (Pus10) (1):
EJB05_38387

Identifier: 16.5.3
Parent bin: RNA processing > RNA modification
Child terms with annotated genes: RNA processing > RNA modification > pseudouridylation > tRNA pseudouridine synthase (TruA) (6); RNA processing > RNA modification > pseudouridylation > tRNA pseudouridine synthase (TruB) (1); RNA processing > RNA modification > pseudouridylation > tRNA pseudouridine synthase (TruD) (3); RNA processing > RNA modification > pseudouridylation > dual-specificity tRNA/rRNA pseudouridine synthase (RluA) (7); RNA processing > RNA modification > pseudouridylation > tRNA pseudouridine synthase (Pus10) (1)
